PpGpp biosynthesis in Gallaecimonas pentaromativorans

Class: Purine metabolism. Proteins placed by automatic annotation (unreviewed entries).

Sub-pathway: ppGpp from GDP
Step 1 of 1: guanosine-3',5'-bis(diphosphate) 3'-diphosphatase (EC 3.1.7.2). Genes: EDC28_11150 (A0A3N1P2W1)
  guanosine 3',5'-bis(diphosphate) + H2O = GDP + diphosphate + H(+) [RHEA:14253]
